MapMan bin: Secondary metabolism > phenolics > flavonoid biosynthesis > aurones > aureusidin synthase
Species: Zoysia japonica ssp. nagirizaki
Database: MapMan bin assignment (PLAZA 5.0)
Identifier: 9.2.2.8.1
Parent bin: Secondary metabolism > phenolics > flavonoid biosynthesis > aurones

Genes assigned to this bin (6):
- Zjn_sc00040.1.g02230.1.sm.mk
- Zjn_sc00023.1.g03670.1.sm.mk
- Zjn_sc00063.1.g00320.1.sm.mk
- Zjn_sc00023.1.g03680.1.am.mk
- Zjn_sc00040.1.g02220.1.am.mk
- Zjn_sc00009.1.g10470.1.am.mk
